7,8-dihydroneopterin triphosphate biosynthesis in Blastocystis hominis

Class: Cofactor biosynthesis. Proteins placed by automatic annotation (unreviewed entries).

Sub-pathway: 7,8-dihydroneopterin triphosphate from GTP
Step 1 of 1: GTP cyclohydrolase I (EC 3.5.4.16). Genes: GSBLH_T00004103001 (D8M8H1)
  GTP + H2O = 7,8-dihydroneopterin 3'-triphosphate + formate + H(+) [RHEA:17473]
